Reactions with no subsystem in Shewanella waksmanii ATCC BAA 643
Subsystem of EMBL GEMs Shewanella waksmanii ATCC BAA 643, a genome-scale metabolic model of Shewanella waksmanii ATCC BAA 643. It holds 18 reactions and 14 genes.

1. L-alanine dehydrogenase, EC 1.4.1.1
   H+ + NADH + Ammonium + Pyruvate → L-Alanine + H2O + NAD+  (cytosol)
   Genes: WP_028775127.1

2. Biomass reaction
   0.000215957 10-Formyltetrahydrofolate + 0.497466 L-Alanine + 0.000215957 S-Adenosyl-L-methionine + 0.286451 L-Arginine + 0.233442 L-Asparagine + 0.233442 L-Aspartate + 52.4155 ATP + 0.00504062 Calcium + 0.00504062 Chloride + 0.000557809 CoA + 9.68419e-05 Co2+ + 0.129292 CTP + 0.000686609 Cu2+ + 0.0886878 L-Cysteine + 0.0253397 DATP + 0.0261638 DCTP + 0.0261638 DGTP + 0.0253397 DTTP + 0.000215957 FAD + 0.00650293 Fe2+ + 0.00756142 Fe3+ + 0.254849 L-Glutamine + 0.254849 L-Glutamate + 0.59329 Glycine + 0.208303 GTP + 47.0666 H2O + 0.0917461 L-Histidine + 0.281354 L-Isoleucine + 0.189029 Potassium + 0.436303 L-Leucine + 0.332324 L-Lysine + 0.148832 L-Methionine + 0.00840103 Magnesium + 0.000215957 5,10-Methylenetetrahydrofolate + 0.000669178 Mn2+ + 9.68419e-05 Menaquinol 8 + 0.00177318 NAD+ + 0.000432883 NADP+ + 0.179414 L-Phenylalanine + 0.214074 L-Proline + 0.000215957 Pyridoxal 5'-phosphate + 0.000215957 Riboflavin + 0.208977 L-Serine + 0.004201 Sulfate + 0.000215957 5,6,7,8-Tetrahydrofolate + 0.000215957 Thiamine diphosphate + 0.245675 L-Threonine + 0.0550478 L-Tryptophan + 0.133541 L-Tyrosine + 0.0968419 Undecaprenyl-diphospho-N-acetylmuramoyl-(N-acetylglucosamine)-L-ala-D-glu-meso-2,6-diaminopimeloyl-D-ala-D-ala + 0.139553 UTP + 0.409798 L-Valine + 0.000330231 Zinc → 52.2462 ADP + 52.2462 H+ + 52.242 Phosphate + 0.749462 Diphosphate  (cytosol)

3. Alcohol dehydrogenase (propanol), EC 1.1.1.202
   NAD+ + 1-Propanol ⇌ H+ + NADH + Propanal  (cytosol)
   Genes: WP_028773872.1

4. Oxygen Independent coproporphyrinogen-III oxidase
   2 S-Adenosyl-L-methionine + Coproporphyrinogen III + 2 NADPH + 2 Ferredoxin (oxidized form 4:2) → 2 CO2 + 2 5'-Deoxyadenosine + 2 H+ + 2 L-Methionine + 2 NADP+ + Protoporphyrinogen IX + 2 Ferredoxin (reduced form 4:2)  (cytosol)
   Genes: WP_037470262.1

5. 3 hydroxyacyl CoA dehydratase  3 hydroxydodecanoyl CoA
   (S)-3-Hydroxydodecanoyl-CoA ⇌ H2O + Trans Dodec 2 enoyl CoA  (cytosol)
   Genes: WP_028772419.1

6. Flavodoxin reductase (NADPH), EC 1.19.1.1, 1.19.1.
   H+ + NADPH + Flavodoxin (oxidized) - obsolete → NADP+ + Flavodoxin (reduced) - obsolete  (cytosol)
   Genes: WP_028772165.1 and WP_028772555.1

7. Glutaredoxin reductase, EC 1.8.4.2
   Glutaredoxin (oxidized) + 2 Reduced glutathione → Glutaredoxin (reduced) + Oxidized glutathione  (cytosol)
   Genes: WP_028773891.1 or WP_028774650.1

8. SCYSSL
   2 Reduced glutathione + S-Sulfo-L-cysteine ⇌ L-Cysteine + Oxidized glutathione + H+ + Sulfite  (cytosol)

9. Cysteine lyase (nadph)
   L-Cysteine + H+ + NADPH → L-Alanine + Hydrogen sulfide + NADP+  (cytosol)
   Genes: WP_028773620.1

10. Glutathione peroxidase
   Oxidized glutathione + 2 H2O ⇌ 2 Reduced glutathione + Hydrogen peroxide  (extracellular space)
   Genes: WP_028774630.1

11. 3-ketoacyl-CoA thiolase, EC 2.3.1.9
   3-Oxohexanoyl-CoA + CoA → Acetyl-CoA + Butanoyl-CoA  (cytosol)
   Genes: WP_028772422.1 or WP_028773392.1 or WP_028775163.1

12. Hydroxymethylglutaryl CoA synthase (ir), EC 2.3.3.10
   Acetoacetyl-CoA + Acetyl-CoA + H2O → CoA + H+ + Hydroxymethylglutaryl CoA  (cytosol)

13. 3-ketoacyl-CoA thiolase, EC 2.3.1.9
   3-Oxooctanoyl-CoA + CoA → Acetyl-CoA + Hexanoyl-CoA (n-C6:0CoA)  (cytosol)
   Genes: WP_028773392.1 or WP_028775163.1

14. 3-ketoacyl-CoA thiolase, EC 2.3.1.9
   3-Oxodecanoyl-CoA + CoA → Acetyl-CoA + Octanoyl-CoA (n-C8:0CoA)  (cytosol)
   Genes: WP_028773392.1 or WP_028775163.1

15. 3-ketoacyl-CoA thiolase, EC 2.3.1.9
   3-Oxododecanoyl-CoA + CoA → Acetyl-CoA + Decanoyl-CoA (n-C10:0CoA)  (cytosol)
   Genes: WP_028773392.1 or WP_028775163.1

16. 3-ketoacyl-CoA thiolase, EC 2.3.1.9
   3-Oxotetradecanoyl-CoA + CoA → Acetyl-CoA + Dodecanoyl-CoA (n-C12:0CoA)  (cytosol)
   Genes: WP_028773392.1 or WP_028775163.1

17. 3-ketoacyl-CoA thiolase, EC 2.3.1.9
   3-Oxohexadecanoyl-CoA + CoA → Acetyl-CoA + Tetradecanoyl-CoA (n-C14:0CoA)  (cytosol)
   Genes: WP_028773392.1 or WP_028775163.1

18. Succinyldiaminopimelate transaminase, EC 2.6.1.17
   L-Glutamate + N-Succinyl-2-L-amino-6-oxoheptanedioate → 2-Oxoglutarate + N-Succinyl-LL-2,6-diaminoheptanedioate  (cytosol)
   Genes: WP_028774559.1